One subsystem of EMBL GEMs Acetobacter nitrogenifigens DSM 23921 LMG 23498, a genome-scale metabolic model of Acetobacter nitrogenifigens DSM 23921 LMG 23498: 8 reactions and 8 genes.
The model file names no subsystems; reactions are grouped by the subsystem or pathway that their identifiers have in BiGG, VMH, KEGG or MetaCyc, so a group may be only a fragment of its pathway.

reaction | equation | compartment | EC | gene rule | PMID
4 hydroxyphenylacetate 3 monooxygenase FADH2 | Flavin adenine dinucleotide reduced + O2 + 4-Hydroxyphenylacetate → Flavin adenine dinucleotide oxidized + H2O + 3-4-Dihydroxyphenylacetate | cytosol | 1.14.14.9 | WP_026398821.1 | -
3 4 dihydroxyphenylacetate 2 3 dioxygenase | O2 + 3-4-Dihydroxyphenylacetate → H+ + 2-Hydroxy-5-carboxymethylmuconate-Semialdehyde | cytosol | 1.13.11.15 | - | -
4 carboxy 2 hydroxymuconate 6 semialdehyde dehydrogenase | H2O + Nicotinamide adenine dinucleotide + 2-Hydroxy-5-carboxymethylmuconate-Semialdehyde → 2 H+ + Nicotinamide adenine dinucleotide - reduced + 5-Carboxymethyl-2-hydroxymuconate | cytosol | 1.2.1.60 | WP_026398817.1 | -
5 carboxymethyl 2 hydroxymuconate delta isomerase | 5-Carboxymethyl-2-hydroxymuconate → 5-Carboxy-2-oxohept-3-enedioate | cytosol | 5.3.3.10 | WP_026398818.1 | -
5 carboxy 2 oxohept 3 enedioate decarboxylation | H+ + 5-Carboxy-2-oxohept-3-enedioate → CO2 + 2-Hydroxyhepta-2-4-dienedioate | cytosol | - | WP_026398577.1 | -
2hh24dd hydratase | H2O + 2-Hydroxyhepta-2-4-dienedioate → 4-Hydroxy-2-ketopimelate | cytosol | - | WP_026398813.1 or WP_051292392.1 | -
4h2kpi Lyase | 4-Hydroxy-2-ketopimelate → Pyruvate + Succinic semialdehyde | cytosol | 4.1.2.52 | WP_026398812.1 | -
4 hydroxyphenylacetate 3 monooxygenase nadh | H+ + Nicotinamide adenine dinucleotide - reduced + O2 + 4-Hydroxyphenylacetate → H2O + Nicotinamide adenine dinucleotide + 3-4-Dihydroxyphenylacetate | cytosol | 1.14.14.9 | WP_026398821.1 or WP_051292431.1 or (WP_026398821.1 and WP_051292431.1) | -

Genes: WP_026398813.1, WP_051292392.1, WP_026398812.1, WP_026398821.1, WP_026398817.1, WP_026398818.1, WP_051292431.1, WP_026398577.1

Subsystem: 4 hydroxyphenylacetate catabolism